Ethylene biosynthesis and signaling

Organism: Chenopodium quinoa
Source: Plant Reactome R-CQI-5225808

Inferred computationally, by protein orthology, from the curated rice pathway; names of forms and residue numbers follow that pathway's proteins.

Part of: Hormone signaling, transport, and metabolism
Child pathways:
- Ethylene biosynthesis from methionine
- Ethylene mediated signaling

Participating genes (sub-pathways included) (14): AUR62004409, AUR62011730, AUR62018879, AUR62024564, LOC110681722, LOC110685603, LOC110689337, LOC110701957, LOC110716696, LOC110716943, LOC110718200, LOC110731284, LOC110731584, LOC110737158